Organism: Pavo cristatus. Proteins placed by automatic annotation (unreviewed entries).

Member: ribonucleoside-diphosphate reductase (EC 1.17.4.1). Genes: ENSPSTG00000006786.1 (A0A8C9F757)
  a 2'-deoxyribonucleoside 5'-diphosphate + [thioredoxin]-disulfide + H2O = a ribonucleoside 5'-diphosphate + [thioredoxin]-dithiol [RHEA:23252]

Pathway: DNA replication (genetic information processing) in Pavo cristatus.
